Target: Vax2
Organism: Mus musculus (translated from human by orthology)
Identifier: Q9WTP9
Protein name: Ventral anterior homeobox 2

Regulation collected from pathway and interaction resources:
- Phosphorylation at Ser170 by Prkaca [PhosphoSite]